Organism: Amborella trichopoda
Source: MapMan bin assignment (PLAZA 5.0)

Genes assigned to this bin (2):
- ATR0796G308
- ATR1156G010

MapMan bin: External stimuli response > light > UV-B light > transcriptional regulator (HY5)
Identifier: 26.1.3.2
Parent bin: External stimuli response > light > UV-B light
